# Lipid metabolism > lipid degradation > fatty acid degradation > core beta-oxidation > multifunctional enzyme (MFP)

Organism: Hordeum vulgare
Source: MapMan bin assignment (PLAZA 5.0)

Genes assigned to this bin (6):
Horvu_MOREX_3H01G082500, Horvu_MOREX_3H01G094800, Horvu_MOREX_6H01G161500, Horvu_MOREX_1H01G373100, Horvu_MOREX_2H01G420200, Horvu_MOREX_1H01G146900

Identifier: 5.7.3.2.2
Parent bin: Lipid metabolism > lipid degradation > fatty acid degradation > core beta-oxidation
